One subsystem of Path2Models BMID000000140790, a genome-scale metabolic model of Brucella suis biovar 1 (strain 1330): 3 reactions and 3 genes.
The model assigns no subsystems; reactions are grouped by the KEGG pathway of their KEGG reaction, so a group may be only a fragment of its pathway. Arrows are two-way because the pipeline did not curate directions.

reaction | equation | compartment | EC | gene rule | PMID
Chloroacetic acid halidohydrolase | H(+) + glycolate + Cl(-) <=> chloroacetate + H2O | intracellular | 3.8.1.10, 3.8.1.2, 3.8.1.3, 3.8.1.9 | BR_RS02275 [BR0492] or BR_RS02605 [BR0565] | -
benzene,NADH:oxygene 1,2-oxidoreductase | H(+) + NADH(2-) + benzene + dioxygen <=> cis-1,2-dihydrobenzene-1,2-diol + NAD(+) | intracellular | 1.14.12.3 | BR_RS13445 [BRA0729] | -
R05446 | H2O + Cl(-) + 5-chlorohydroxyquinol + 2 NAD(+) <=> H(+) + 2 NADH(2-) + 2,5-dichloro-p-quinol + dioxygen | intracellular | 1.14.13.- | BR_RS13445 [BRA0729] | -

Subsystem: Chlorocyclohexane and chlorobenzene degradation